Phosphatidylethanolamine biosynthesis in Rasamsonia emersonii CBS 393.64

Class: Phospholipid metabolism. Proteins placed by automatic annotation (unreviewed entries).

Sub-pathway: phosphatidylethanolamine from CDP-diacylglycerol
Step 2 of 2: phosphatidylserine decarboxylase (EC 4.1.1.65). Genes: PSD1 (T310_6325, A0A0F4YNN0), PSD2 (T310_2324, A0A0F4Z0Q7)
  a 1,2-diacyl-sn-glycero-3-phospho-L-serine + H(+) = a 1,2-diacyl-sn-glycero-3-phosphoethanolamine + CO2 [RHEA:20828]

Not placed at a step:
Other members. Genes: T310_6010 (A0A0F4YQ51)
